Organism: Citrus sinensis. PlantSEED functional roles with their genes and reactions; genes were assigned by protein similarity to curated Arabidopsis enzymes.

Methionine gamma-lyase (EC 4.4.1.11)
  genes: orange1.1g048400m
  H2O + L-Methionine <=> NH3 + 2-Oxobutyrate + MTTL
Acetolactate synthase large subunit (EC 2.2.1.6)
  genes: orange1.1g048725m, orange1.1g040733m
  2 Pyruvate + H+ => CO2 + (S)-2-Acetolactate
  Pyruvate + H+ + 2-Oxobutyrate => CO2 + 2-Aceto-2-hydroxybutanoate
Acetolactate synthase small subunit (EC 2.2.1.6)
  genes: orange1.1g015044m, orange1.1g047033m, orange1.1g011491m
  2 Pyruvate + H+ => CO2 + (S)-2-Acetolactate
  Pyruvate + H+ + 2-Oxobutyrate => CO2 + 2-Aceto-2-hydroxybutanoate
Ketol-acid reductoisomerase (EC 1.1.1.86)
  genes: orange1.1g007951m, orange1.1g014834m
  NADPH + H+ + 2-Aceto-2-hydroxybutanoate <=> NADP + 2,3-Dihydroxy-3-methylvalerate
  NADP + DIOH-ISOVALERATE <=> NADPH + H+ + (S)-2-Acetolactate
Dihydroxy-acid dehydratase (EC 4.2.1.9)
  genes: orange1.1g007192m
  DIOH-ISOVALERATE => H2O + 3-Methyl-2-oxobutanoate
  2,3-Dihydroxy-3-methylvalerate => H2O + 3MOP
Branched-chain alpha-keto acid dehydrogenase, E1 component, alpha subunit (EC 1.2.4.4)
  genes: orange1.1g016909m, orange1.1g011937m
  NAD + CoA + 4MOP <=> NADH + CO2 + Isovaleryl-CoA
  NAD + CoA + 3MOP <=> NADH + CO2 + 2-Methylbutyryl-CoA
  NAD + CoA + 3-Methyl-2-oxobutanoate <=> NADH + CO2 + Isobutyryl-CoA
Branched-chain alpha-keto acid dehydrogenase, E1 component, beta subunit (EC 1.2.4.4)
  genes: orange1.1g017410m
  NAD + CoA + 4MOP <=> NADH + CO2 + Isovaleryl-CoA
  NAD + CoA + 3MOP <=> NADH + CO2 + 2-Methylbutyryl-CoA
  NAD + CoA + 3-Methyl-2-oxobutanoate <=> NADH + CO2 + Isobutyryl-CoA
Dihydrolipoamide acyltransferase component of branched-chain alpha-keto acid dehydrogenase complex (EC 2.3.1.168)
  genes: orange1.1g010300m
  NAD + CoA + 4MOP <=> NADH + CO2 + Isovaleryl-CoA
  NAD + CoA + 3MOP <=> NADH + CO2 + 2-Methylbutyryl-CoA
  NAD + CoA + 3-Methyl-2-oxobutanoate <=> NADH + CO2 + Isobutyryl-CoA
Dihydrolipoamide dehydrogenase of branched-chain alpha-keto acid dehydrogenase (EC 1.8.1.4)
  genes: orange1.1g010573m
  NAD + CoA + 4MOP <=> NADH + CO2 + Isovaleryl-CoA
  NAD + CoA + 3MOP <=> NADH + CO2 + 2-Methylbutyryl-CoA
  NAD + CoA + 3-Methyl-2-oxobutanoate <=> NADH + CO2 + Isobutyryl-CoA
Threonine dehydratase biosynthetic (EC 4.3.1.19)
  genes: orange1.1g048400m
  L-Threonine => NH3 + 2-Oxobutyrate
Branched-chain amino acid aminotransferase (EC 2.6.1.42)
  genes: orange1.1g025084m, orange1.1g016272m, orange1.1g036241m, orange1.1g012487m, orange1.1g047617m, orange1.1g028343m
  2-Oxoglutarate + L-Valine <=> L-Glutamate + 3-Methyl-2-oxobutanoate
  2-Oxoglutarate + L-Isoleucine <=> L-Glutamate + 3MOP
  2-Oxoglutarate + L-Leucine <=> L-Glutamate + 4MOP
2-isopropylmalate synthase (EC 2.3.3.13)
  genes: orange1.1g006969m
  CoA + H+ + 2-Isopropylmalate <=> H2O + Acetyl-CoA + 3-Methyl-2-oxobutanoate
3-isopropylmalate dehydratase large subunit (EC 4.2.1.33)
  genes: orange1.1g010403m
  3-Isopropylmalate <=> H2O + 2-Isopropylmaleate
  2-Isopropylmalate <=> H2O + 2-Isopropylmaleate
3-isopropylmalate dehydratase small subunit (EC 4.2.1.33)
  genes: orange1.1g025777m
  3-Isopropylmalate <=> H2O + 2-Isopropylmaleate
  2-Isopropylmalate <=> H2O + 2-Isopropylmaleate
3-isopropylmalate dehydrogenase (EC 1.1.1.85)
  genes: orange1.1g024132m
  NAD + 3-Isopropylmalate <=> NADH + H+ + 2-isopropyl-3-oxosuccinate

PlantSEED subsystem: Branched-chain amino acid metabolism.
Class: Amino acids
MetaCyc pathways covered: L-isoleucine biosynthesis I (from threonine); L-leucine biosynthesis; L-valine biosynthesis